L-leucine biosynthesis in Maritalea myrionectae

Class: Amino-acid biosynthesis. Proteins placed by automatic annotation (unreviewed entries).

Sub-pathway: L-leucine from 3-methyl-2-oxobutanoate
Step 1 of 4: 2-isopropylmalate synthase (EC 2.3.3.13). Genes: leuA (MXMO3_01483, A0A2R4MDG7)
  3-methyl-2-oxobutanoate + acetyl-CoA + H2O = (2S)-2-isopropylmalate + CoA + H(+) [RHEA:21524]
Step 2 of 4: 3-isopropylmalate dehydratase (EC 4.2.1.33). Genes: leuD (MXMO3_00434, A0A2R4MAF0), leuC (MXMO3_00428, A0A2R4MAK2)
  (2R,3S)-3-isopropylmalate = (2S)-2-isopropylmalate [RHEA:32287]
Step 3 of 4: 3-isopropylmalate dehydrogenase (EC 1.1.1.85). Genes: leuB (MXMO3_00438, A0A2R4MAL5)
  (2R,3S)-3-isopropylmalate + NAD(+) = 4-methyl-2-oxopentanoate + CO2 + NADH [RHEA:32271]
Step 4 of 4: branched-chain-amino-acid transaminase (EC 2.6.1.42). Genes: ilvE (MXMO3_01278, A0A2R4MD57)
  L-isoleucine + 2-oxoglutarate = (S)-3-methyl-2-oxopentanoate + L-glutamate [RHEA:24801]
  L-valine + 2-oxoglutarate = 3-methyl-2-oxobutanoate + L-glutamate [RHEA:24813]
  L-leucine + 2-oxoglutarate = 4-methyl-2-oxopentanoate + L-glutamate [RHEA:18321]
